RAMP2
Organism: Canis lupus familiaris

Ligands in cell-cell communication lists:
- ADM (Pro-adrenomedullin): listed by ConnectomeDB2025; inferred from the human pair; PMID 10342881, 12565884, 15692146, 30139742, 9620797
- ADM2: listed by ConnectomeDB2025; inferred from the human pair; PMID 30139742
- CRSP-3: listed by ConnectomeDB2025; inferred from the human pair; PMID 16531504